Organism: Salmonella enterica sub enterica serovar Typhimurium LT2, genome GCF_000006945.2 (Gammaproteobacteria); 8 of 9 orthologous groups of one pathway present.

- SecA, Preprotein translocase subunit SecA (COG0653): STM0136 (NP_459141.1, 901 aa)
- SecB, Preprotein translocase subunit SecB (COG1952): STM3701 (NP_462601.1, 155 aa)
- SecE, Preprotein translocase subunit SecE (COG0690): STM4147 (NP_463016.1, 127 aa)
- SecG, Protein translocase subunit SecG (COG1314): STM3293 (NP_462204.1, 110 aa)
- SecY, Preprotein translocase subunit SecY (COG0201): STM3420 (NP_462324.1, 443 aa)
- Srp, Signal recognition particle GTPase Srp/Ffh (COG0541): STM2677 (NP_461607.1, 453 aa)
- FtsY, Signal recognition particle GTPase FtsY (COG0552): STM3571 (NP_462472.1, 491 aa)
- YidC, Membrane protein insertase Oxa1/YidC/SpoIIIJ (COG0706): STM3842 (NP_462742.1, 548 aa)
Not found in this genome: Oxa1 (COG1422)

Pathway or system: Sec pathway.
